Organism: Luteimonas cucumeris. Proteins placed by automatic annotation (unreviewed entries).

Member: preQ1 synthase (EC 1.7.1.13). Genes: queF (IP90_03163, A0A562KUV5)
  7-aminomethyl-7-carbaguanine + 2 NADP(+) = 7-cyano-7-carbaguanine + 2 NADPH + 3 H(+) [RHEA:13409]
Member: tRNA-guanosine(34) preQ1 transglycosylase (EC 2.4.2.29). Genes: tgt (IP90_01152, A0A562LBL2)
  7-aminomethyl-7-carbaguanine + guanosine(34) in tRNA = 7-aminomethyl-7-carbaguanosine(34) in tRNA + guanine [RHEA:24104]
Member: S-adenosylmethionine:tRNA ribosyltransferase-isomerase (EC 2.4.99.17). Genes: queA (IP90_01153, A0A562LBJ7)
  7-aminomethyl-7-carbaguanosine(34) in tRNA + S-adenosyl-L-methionine = epoxyqueuosine(34) in tRNA + adenine + L-methionine + 2 H(+) [RHEA:32155]
Member: epoxyqueuosine reductase (EC 1.17.99.6). Genes: queG (IP90_00876, A0A562LAT8)
  epoxyqueuosine(34) in tRNA + AH2 = queuosine(34) in tRNA + A + H2O [RHEA:32159]

Pathway: tRNA-queuosine biosynthesis (trna modification) in Luteimonas cucumeris.
